# Lipid metabolism > sphingolipid biosynthesis > glycosylinositol phosphorylceramide (GIPC) biosynthesis > inositol phosphorylceramide glucuronosyltransferase (IPUT1)

Organism: Tripterygium wilfordii
Source: MapMan bin assignment (PLAZA 5.0)

Genes assigned to this bin (2):
- TWI32G1243
- TWI60G0892

Identifier: 5.4.14.2
Parent bin: Lipid metabolism > sphingolipid biosynthesis > glycosylinositol phosphorylceramide (GIPC) biosynthesis
